Clusters of the STRING functional association network
Organism: Aeromonas enteropelogenes

Acetolactate synthase activity, and L-threonine ammonia-lyase activity: KMK96135.1, ilvA, KMK92852.1, ilvC, KMK90397.1, ilvH
rRNA-binding: infA, rplM, rpsJ, rplC, rplD, rplW, rplB, rpsS, rplV, rpsC, rplP, rpmC, rpsQ, rplN, rplX, rplE, rpsN, rpsH, rplF, rplR, rpsE, rplO, rpsM, rpsK, rpsD, rplJ
rRNA-binding: rpsJ, rplD, rplB, rpsS, rpsC, rpsQ, rpsN, rpsH, rpsE, rpsM, rpsK, rpsD
Valine, leucine and isoleucine degradation, and Propanoate metabolism: KMK98221.1, fadE, KMK98118.1, KMK98119.1, KMK98120.1, fadJ, fadI, KMK97556.1, KMK97627.1, KMK97628.1, KMK97629.1, KMK97630.1, KMK97631.1, KMK97632.1, KMK97633.1, KMK97634.1, KMK97635.1, KMK97636.1, KMK97643.1, KMK96027.1, gabD, KMK95446.1, KMK94466.1, KMK94595.1, KMK94611.1, KMK93260.1, KMK93496.1, ackA, KMK91685.1, fadB, fadA, KMK91164.1, KMK91165.1, KMK91041.1, acsA, KMK90399.1, ackA-2, prpD, KMK90320.1, prpB, KMK90352.1, KMK90131.1
Valine, leucine and isoleucine degradation, and Acyl-CoA dehydrogenase-like, C-terminal: fadE, KMK98118.1, KMK98119.1, KMK98120.1, fadJ, fadI, KMK97556.1, KMK97627.1, KMK97628.1, KMK97629.1, KMK97630.1, KMK97632.1, KMK97633.1, KMK97634.1, KMK97635.1, KMK97636.1, KMK97643.1, KMK94595.1, fadB, fadA, KMK90131.1
Lipid oxidation, and Electron transfer flavoprotein domain: fadE, KMK98118.1, KMK98119.1, KMK98120.1, fadJ, fadI, KMK97556.1, KMK94595.1, fadB, fadA, KMK90131.1
Geraniol degradation, and Acyl-CoA dehydrogenase, C-terminal domain: fadE, fadJ, fadI, KMK94595.1, fadB, fadA
rRNA-binding: rpsQ, rpsN, rpsH, rpsE, rpsM, rpsK, rpsD
Leucine catabolic process, and Biotin-binding site: KMK97632.1, KMK97633.1, KMK97634.1, KMK97635.1, KMK97636.1
Propanoate metabolism, and Iron-type alcohol dehydrogenase-like: KMK98221.1, KMK97631.1, KMK96027.1, gabD, KMK95446.1, KMK94466.1, KMK94611.1, KMK93260.1, KMK93496.1, ackA, KMK91685.1, KMK91164.1, KMK91165.1, KMK91041.1, acsA, KMK90399.1, ackA-2, prpD, KMK90320.1, prpB, KMK90352.1
Propanoate metabolism, and AMP binding: KMK98221.1, KMK97631.1, gabD, KMK95446.1, KMK93260.1, KMK93496.1, KMK91685.1, KMK91041.1, prpD, KMK90320.1, prpB
Pyruvate formate lyase domain, and Carbon utilization: KMK98221.1, KMK97631.1, KMK93260.1, KMK93496.1, KMK91041.1
Glycol catabolic process, and acetyl-CoA metabolic process: KMK94611.1, ackA, acsA, KMK90399.1, ackA-2, KMK90352.1
LUD domain, and Cysteine-rich domain: KMK93307.1, KMK93489.1, KMK93308.1, KMK93309.1, KMK93310.1
Alanine, aspartate and glutamate metabolism, and Proline biosynthesis: KMK95393.1, KMK95413.1, asnB, KMK93256.1, KMK93430.1, KMK93051.1, KMK93058.1, asnA, KMK92803.1, KMK92914.1, aspA, KMK92530.1, ansB, KMK92125.1, KMK91488.1, KMK91162.1, glnA, proA, proB, KMK90677.1, glsA, ansA, KMK90297.1, proC
Mixed, incl. Proline metabolic process, and beta-Alanine metabolism: KMK95393.1, KMK93256.1, KMK93430.1, KMK93051.1, KMK92803.1, KMK92530.1, KMK92125.1, KMK91488.1, KMK91162.1, glnA, proA, proB, KMK90677.1, glsA, KMK90297.1, proC
Mixed, incl. Glutamine biosynthetic process, and Acetylation: KMK92803.1, KMK91488.1, glnA, KMK90677.1, glsA, KMK90297.1
Proline metabolic process, and Sodium/solute symporter, conserved site: KMK93256.1, KMK93051.1, KMK92530.1, proA, proB, proC
Asparaginase activity, and Asparagine biosynthesis: asnB, KMK93058.1, asnA, aspA, ansB, ansA
Mixed, incl. K Homology domain, type 2, and Ribosomal protein L2, domain 2: rpsJ, rplD, rplB, rpsS, rpsC
Oxidoreduction-driven active transmembrane transporter activity, and 4Fe-4S ferredoxin, iron-sulphur binding, conserved site: KMK98607.1, napF, KMK97853.1, nuoN, KMK98006.1, KMK98007.1, nuoK, KMK98009.1, nuoI, nuoH, KMK98012.1, KMK98013.1, KMK98014.1, nuoC, nuoB, nuoA, KMK98025.1, hycI, KMK98075.1, KMK98076.1, KMK98077.1, hycE, hycD, KMK98080.1, KMK98081.1, KMK98084.1, KMK98085.1, KMK98086.1, KMK96209.1, KMK95388.1, KMK95389.1, KMK95390.1, KMK95391.1, KMK95392.1, KMK95509.1, KMK94435.1, KMK93436.1, KMK92835.1, KMK92843.1, KMK92047.1, KMK92048.1, KMK92049.1, KMK91170.1, KMK90250.1, KMK90130.1
Oxidoreduction-driven active transmembrane transporter activity, and Oxidative phosphorylation: KMK98607.1, napF, KMK97853.1, nuoN, KMK98006.1, KMK98007.1, nuoK, KMK98009.1, nuoI, nuoH, KMK98012.1, KMK98013.1, KMK98014.1, nuoC, nuoB, nuoA, KMK98025.1, KMK96209.1, KMK95388.1, KMK95389.1, KMK95390.1, KMK95391.1, KMK95392.1, KMK93436.1, KMK92835.1, KMK92843.1, KMK92047.1, KMK92048.1, KMK92049.1, KMK90130.1
Mixed, incl. Quinone, and Ubiquinol-cytochrome-c reductase activity: KMK98607.1, napF, nuoN, KMK98006.1, KMK98007.1, nuoK, KMK98009.1, nuoI, nuoH, KMK98012.1, KMK98013.1, KMK98014.1, nuoC, nuoB, nuoA, KMK96209.1, KMK93436.1, KMK92835.1, KMK92843.1, KMK92047.1, KMK92048.1, KMK92049.1
Quinone, and Proton-conducting membrane transporter: nuoN, KMK98006.1, KMK98007.1, nuoK, KMK98009.1, nuoI, nuoH, KMK98012.1, KMK98013.1, KMK98014.1, nuoB, nuoA
ATP synthesis coupled electron transport, and Quinone: nuoN, KMK98006.1, KMK98007.1, nuoK, nuoH, nuoB, nuoA
Mixed, incl. Ubiquinol-cytochrome-c reductase activity, and Peptidase M16, C-terminal: KMK98607.1, napF, nuoC, KMK92843.1, KMK92047.1, KMK92048.1, KMK92049.1
Cytochrome bo3 ubiquinol oxidase activity: KMK95388.1, KMK95389.1, KMK95390.1, KMK95391.1, KMK95392.1
Mixed, incl. Formate dehydrogenase complex, and 4Fe-4S binding domain: hycI, KMK98075.1, KMK98076.1, KMK98077.1, hycE, hycD, KMK98080.1, KMK98081.1, KMK98084.1, KMK98085.1, KMK98086.1, KMK95509.1, KMK91170.1
NADH dehydrogenase (quinone) activity: KMK98076.1, KMK98077.1, hycE, hycD, KMK98080.1
Plasma membrane respiratory chain complex I, and 4Fe-4S dicluster domain: KMK98084.1, KMK98085.1, KMK98086.1, KMK95509.1, KMK91170.1
Mixed, incl. Iron-type alcohol dehydrogenase-like, and Aldehyde dehydrogenase, glutamic acid active site: KMK97738.1, KMK97739.1, KMK97740.1, KMK97741.1, KMK97742.1
rRNA-binding: rplM, rplC, rplW, rplV, rplP, rpmC, rplN, rplX, rplE, rplF, rplR, rplO, rplJ
Mixed, incl. Fatty acid biosynthesis, and Phosphopantetheine: fabV, fabG, accA, fabZ, KMK96182.1, fabH, KMK95475.1, accD, fabV-2, KMK93411.1, KMK93441.1, KMK91318.1, KMK91319.1, KMK91320.1, KMK90930.1, KMK90932.1, KMK90933.1, fabG-2, KMK90935.1, KMK90936.1, KMK90937.1, KMK90938.1, KMK90939.1, KMK90940.1, KMK90942.1, KMK90943.1, KMK90944.1, KMK90945.1, acpP, KMK90947.1, KMK90948.1, KMK90949.1, KMK90950.1, KMK90951.1, KMK90464.1, KMK90465.1, fabA, KMK90333.1, acpP-2, fabG-3, KMK90336.1, fabH-2, KMK90128.1
Fatty acid biosynthesis, and Phosphopantetheine: fabV, fabG, accA, fabZ, fabH, KMK95475.1, accD, fabV-2, KMK93411.1, KMK90932.1, KMK90933.1, fabG-2, KMK90935.1, KMK90936.1, KMK90937.1, KMK90938.1, KMK90939.1, KMK90940.1, KMK90942.1, KMK90943.1, KMK90944.1, KMK90945.1, acpP, KMK90947.1, KMK90948.1, KMK90949.1, KMK90950.1, KMK90951.1, KMK90464.1, KMK90465.1, fabA, KMK90333.1, acpP-2, fabG-3, KMK90336.1, fabH-2
Fatty acid biosynthesis: fabG, accA, fabZ, fabH, KMK95475.1, accD, KMK93411.1, KMK90933.1, fabG-2, KMK90936.1, KMK90464.1, KMK90465.1, fabA, KMK90333.1, acpP-2, fabG-3, KMK90336.1, fabH-2
Fatty acid synthase activity, and Short-chain dehydrogenase/reductase SDR: fabG, fabH, KMK93411.1, KMK90933.1, fabG-2, KMK90936.1, fabA, KMK90333.1, fabG-3, KMK90336.1, fabH-2
3-oxoacyl-[acyl-carrier-protein] synthase activity, and S-acyltransferase activity: fabH, KMK93411.1, KMK90333.1, fabG-3, KMK90336.1, fabH-2
Large ribosomal subunit, and KOW: rplV, rpmC, rplX, rplR, rplJ
acetyl-CoA carboxylase complex: accA, KMK95475.1, accD, KMK90464.1, KMK90465.1
Mixed, incl. Phosphopantetheine, and Biotin metabolism: KMK90935.1, KMK90937.1, KMK90938.1, KMK90939.1, KMK90940.1, KMK90942.1, KMK90943.1, KMK90944.1, KMK90945.1, acpP, KMK90947.1, KMK90948.1, KMK90949.1
